A KEGG organism pathway
Organism: Streptomyces clavuligerus (Prokaryotes > Bacteria > Actinomycetota > Streptomyces)
Genes are placed on KEGG's reference pathway by orthology. The organism may not use every step.

[Reaction sequence 1 (genes listed for only part of it)]
Step 1: Palmitoyl-CoA => trans-Hexadec-2-enoyl-CoA. Palmitoyl-CoA + FAD <=> trans-Hexadec-2-enoyl-CoA + FADH2 (R01279, EC 1.3.3.6, 1.3.8.7). Catalysed by acyl-CoA oxidase: BB341_18870; acyl-CoA dehydrogenase: BB341_04815, BB341_18650, BB341_23390.
Step 2: trans-Hexadec-2-enoyl-CoA <=> (S)-3-Hydroxyhexadecanoyl-CoA. (S)-3-Hydroxyhexadecanoyl-CoA <=> trans-Hexadec-2-enoyl-CoA + H2O (R04738, EC 4.2.1.17). Catalysed by enoyl-CoA hydratase: BB341_28845, BB341_28855, BB341_11630, BB341_21995, BB341_26940; 3-hydroxyacyl-CoA dehydrogenase / enoyl-CoA hydratase / 3-hydroxybutyryl-CoA epimerase: BB341_02940.
Step 3: (S)-3-Hydroxyhexadecanoyl-CoA <=> 3-Oxopalmitoyl-CoA. (S)-3-Hydroxyhexadecanoyl-CoA + NAD+ <=> 3-Oxopalmitoyl-CoA + NADH + H+ (R04737, EC 1.1.1.35). Catalysed by 3-hydroxyacyl-CoA dehydrogenase / enoyl-CoA hydratase / 3-hydroxybutyryl-CoA epimerase: BB341_02940.
Step 4: 3-Oxopalmitoyl-CoA <=> Tetradecanoyl-CoA + Acetyl-CoA. Tetradecanoyl-CoA + Acetyl-CoA <=> CoA + 3-Oxopalmitoyl-CoA (R03991, EC 2.3.1.16). Catalysed by acetyl-CoA acyltransferase: BB341_04700, BB341_20490.
Step 5: Tetradecanoyl-CoA => trans-Tetradec-2-enoyl-CoA. Tetradecanoyl-CoA + FAD <=> trans-Tetradec-2-enoyl-CoA + FADH2 (R03990, EC 1.3.3.6, 1.3.8.7). Catalysed by acyl-CoA oxidase: BB341_18870; acyl-CoA dehydrogenase: BB341_04815, BB341_18650, BB341_23390.
Step 6: trans-Tetradec-2-enoyl-CoA <=> (S)-3-Hydroxytetradecanoyl-CoA. (S)-3-Hydroxytetradecanoyl-CoA <=> trans-Tetradec-2-enoyl-CoA + H2O (R04740, EC 4.2.1.17). Catalysed by enoyl-CoA hydratase: BB341_28845, BB341_28855, BB341_11630, BB341_21995, BB341_26940; 3-hydroxyacyl-CoA dehydrogenase / enoyl-CoA hydratase / 3-hydroxybutyryl-CoA epimerase: BB341_02940.
Step 7: (S)-3-Hydroxytetradecanoyl-CoA <=> 3-Oxotetradecanoyl-CoA. (S)-3-Hydroxytetradecanoyl-CoA + NAD+ <=> 3-Oxotetradecanoyl-CoA + NADH (R04739, EC 1.1.1.35). Catalysed by 3-hydroxyacyl-CoA dehydrogenase / enoyl-CoA hydratase / 3-hydroxybutyryl-CoA epimerase: BB341_02940.
Step 8: 3-Oxotetradecanoyl-CoA <=> Lauroyl-CoA + Acetyl-CoA. Lauroyl-CoA + Acetyl-CoA <=> CoA + 3-Oxotetradecanoyl-CoA (R03858, EC 2.3.1.16). Catalysed by acetyl-CoA acyltransferase: BB341_04700, BB341_20490.
Step 9: Lauroyl-CoA => 2-trans-Dodecenoyl-CoA. Lauroyl-CoA + FAD <=> 2-trans-Dodecenoyl-CoA + FADH2 (R03857, EC 1.3.3.6, 1.3.8.7). Catalysed by acyl-CoA oxidase: BB341_18870; acyl-CoA dehydrogenase: BB341_04815, BB341_18650, BB341_23390.
Step 10: 2-trans-Dodecenoyl-CoA <=> (S)-3-Hydroxydodecanoyl-CoA. (S)-3-Hydroxydodecanoyl-CoA <=> 2-trans-Dodecenoyl-CoA + H2O (R04170, EC 4.2.1.17). Catalysed by enoyl-CoA hydratase: BB341_28845, BB341_28855, BB341_11630, BB341_21995, BB341_26940; 3-hydroxyacyl-CoA dehydrogenase / enoyl-CoA hydratase / 3-hydroxybutyryl-CoA epimerase: BB341_02940.
Step 11: (S)-3-Hydroxydodecanoyl-CoA <=> 3-Oxododecanoyl-CoA. (S)-3-Hydroxydodecanoyl-CoA + NAD+ <=> 3-Oxododecanoyl-CoA + NADH + H+ (R04741, EC 1.1.1.35). Catalysed by 3-hydroxyacyl-CoA dehydrogenase / enoyl-CoA hydratase / 3-hydroxybutyryl-CoA epimerase: BB341_02940.
Step 12: 3-Oxododecanoyl-CoA <=> Decanoyl-CoA + Acetyl-CoA. Decanoyl-CoA + Acetyl-CoA <=> CoA + 3-Oxododecanoyl-CoA (R04742, EC 2.3.1.16). Catalysed by acetyl-CoA acyltransferase: BB341_04700, BB341_20490.
Step 13: Decanoyl-CoA => trans-Dec-2-enoyl-CoA. Decanoyl-CoA + FAD <=> trans-Dec-2-enoyl-CoA + FADH2 (R04754, EC 1.3.3.6, 1.3.8.7). Catalysed by acyl-CoA oxidase: BB341_18870; acyl-CoA dehydrogenase: BB341_04815, BB341_18650, BB341_23390.
Step 14: trans-Dec-2-enoyl-CoA <=> (S)-Hydroxydecanoyl-CoA. (S)-Hydroxydecanoyl-CoA <=> trans-Dec-2-enoyl-CoA + H2O (R04744, EC 4.2.1.17). Catalysed by enoyl-CoA hydratase: BB341_28845, BB341_28855, BB341_11630, BB341_21995, BB341_26940; 3-hydroxyacyl-CoA dehydrogenase / enoyl-CoA hydratase / 3-hydroxybutyryl-CoA epimerase: BB341_02940.
Step 15: (S)-Hydroxydecanoyl-CoA <=> 3-Oxodecanoyl-CoA. Reaction R04743. No gene is listed for this step.
Step 16: 3-Oxodecanoyl-CoA <=> Octanoyl-CoA + Acetyl-CoA. Octanoyl-CoA + Acetyl-CoA <=> CoA + 3-Oxodecanoyl-CoA (R03778, EC 2.3.1.16). Catalysed by acetyl-CoA acyltransferase: BB341_04700, BB341_20490.
Step 17: Octanoyl-CoA => trans-Oct-2-enoyl-CoA. Octanoyl-CoA + FAD <=> trans-Oct-2-enoyl-CoA + FADH2 (R03777, EC 1.3.3.6, 1.3.8.7). Catalysed by acyl-CoA oxidase: BB341_18870; acyl-CoA dehydrogenase: BB341_04815, BB341_18650, BB341_23390.
Step 18: trans-Oct-2-enoyl-CoA <=> (S)-3-Hydroxyoctanoyl-CoA. (S)-3-Hydroxyoctanoyl-CoA <=> trans-Oct-2-enoyl-CoA + H2O (R04746, EC 4.2.1.17). Catalysed by enoyl-CoA hydratase: BB341_28845, BB341_28855, BB341_11630, BB341_21995, BB341_26940; 3-hydroxyacyl-CoA dehydrogenase / enoyl-CoA hydratase / 3-hydroxybutyryl-CoA epimerase: BB341_02940.
Step 19: (S)-3-Hydroxyoctanoyl-CoA <=> 3-Oxooctanoyl-CoA. (S)-3-Hydroxyoctanoyl-CoA + NAD+ <=> 3-Oxooctanoyl-CoA + NADH + H+ (R04745, EC 1.1.1.35). Catalysed by 3-hydroxyacyl-CoA dehydrogenase / enoyl-CoA hydratase / 3-hydroxybutyryl-CoA epimerase: BB341_02940.
Step 20: 3-Oxooctanoyl-CoA <=> Hexanoyl-CoA + Acetyl-CoA. Hexanoyl-CoA + Acetyl-CoA <=> CoA + 3-Oxooctanoyl-CoA (R04747, EC 2.3.1.16). Catalysed by acetyl-CoA acyltransferase: BB341_04700, BB341_20490.
Step 21: Hexanoyl-CoA => trans-Hex-2-enoyl-CoA. Hexanoyl-CoA + FAD <=> trans-Hex-2-enoyl-CoA + FADH2 (R04751, EC 1.3.3.6, 1.3.8.7). Catalysed by acyl-CoA oxidase: BB341_18870; acyl-CoA dehydrogenase: BB341_04815, BB341_18650, BB341_23390.
Step 22: trans-Hex-2-enoyl-CoA <=> (S)-Hydroxyhexanoyl-CoA. (S)-Hydroxyhexanoyl-CoA <=> trans-Hex-2-enoyl-CoA + H2O (R04749, EC 4.2.1.17). Catalysed by enoyl-CoA hydratase: BB341_28845, BB341_28855, BB341_11630, BB341_21995, BB341_26940; 3-hydroxyacyl-CoA dehydrogenase / enoyl-CoA hydratase / 3-hydroxybutyryl-CoA epimerase: BB341_02940.
Step 23: (S)-Hydroxyhexanoyl-CoA <=> 3-Oxohexanoyl-CoA. (S)-Hydroxyhexanoyl-CoA + NAD+ <=> 3-Oxohexanoyl-CoA + NADH + H+ (R04748, EC 1.1.1.35). Catalysed by 3-hydroxyacyl-CoA dehydrogenase / enoyl-CoA hydratase / 3-hydroxybutyryl-CoA epimerase: BB341_02940.
Step 24: 3-Oxohexanoyl-CoA <=> Butanoyl-CoA + Acetyl-CoA. Acetyl-CoA + Butanoyl-CoA <=> CoA + 3-Oxohexanoyl-CoA (R01177, EC 2.3.1.16, 2.3.1.9). Catalysed by acetyl-CoA C-acetyltransferase: BB341_20400, BB341_07290, BB341_02945, BB341_17360, BB341_21965, BB341_26955; acetyl-CoA acyltransferase: BB341_04700, BB341_20490.
Step 25: Butanoyl-CoA => Crotonoyl-CoA. Butanoyl-CoA + FAD <=> FADH2 + Crotonoyl-CoA (R01175, EC 1.3.3.6, 1.3.8.7). Catalysed by acyl-CoA oxidase: BB341_18870; acyl-CoA dehydrogenase: BB341_04815, BB341_18650, BB341_23390.
Step 26: Crotonoyl-CoA <=> (S)-3-Hydroxybutanoyl-CoA. (S)-3-Hydroxybutanoyl-CoA <=> Crotonoyl-CoA + H2O (R03026, EC 4.2.1.17). Catalysed by enoyl-CoA hydratase: BB341_28845, BB341_28855, BB341_11630, BB341_21995, BB341_26940; 3-hydroxyacyl-CoA dehydrogenase / enoyl-CoA hydratase / 3-hydroxybutyryl-CoA epimerase: BB341_02940.
Step 27: (S)-3-Hydroxybutanoyl-CoA <=> Acetoacetyl-CoA. (S)-3-Hydroxybutanoyl-CoA + NAD+ <=> Acetoacetyl-CoA + NADH + H+ (R01975, EC 1.1.1.35). Catalysed by 3-hydroxyacyl-CoA dehydrogenase / enoyl-CoA hydratase / 3-hydroxybutyryl-CoA epimerase: BB341_02940.
Step 28: Acetoacetyl-CoA <=> Acetyl-CoA. 2 Acetyl-CoA <=> CoA + Acetoacetyl-CoA (R00238, EC 2.3.1.16, 2.3.1.9). Catalysed by acetyl-CoA C-acetyltransferase: BB341_20400, BB341_07290, BB341_02945, BB341_17360, BB341_21965, BB341_26955; acetyl-CoA acyltransferase: BB341_04700, BB341_20490.

[Further reactions]
Hexadecanoic acid <=> Palmitoyl-CoA. ATP + Hexadecanoic acid + CoA <=> AMP + Palmitoyl-CoA + Diphosphate (R01280, EC 6.2.1.3). Catalysed by long-chain-fatty-acid---CoA ligase: BB341_19615, BB341_03420, BB341_21385, BB341_26920.
(S)-3-Hydroxybutanoyl-CoA <=> (R)-3-Hydroxybutanoyl-CoA (R03276, EC 5.1.2.3). Catalysed by 3-hydroxyacyl-CoA dehydrogenase / enoyl-CoA hydratase / 3-hydroxybutyryl-CoA epimerase: BB341_02940.
Glutaryl-CoA => Crotonoyl-CoA. Glutaryl-CoA + FAD <=> FADH2 + Crotonoyl-CoA + CO2 (R02487, EC 1.3.8.6). Catalysed by glutaryl-CoA dehydrogenase: BB341_23185.
Primary alcohol <=> Aldehyde. Primary alcohol + NAD+ <=> Aldehyde + NADH + H+ (R00623, EC 1.1.1.1). Catalysed by S-(hydroxymethyl)glutathione dehydrogenase / alcohol dehydrogenase: BB341_20515; alcohol dehydrogenase, propanol-preferring: BB341_18875.
Aldehyde <=> Fatty acid. Aldehyde + NAD+ + H2O <=> Fatty acid + NADH + H+ (R00631, EC 1.2.1.3). Catalysed by aldehyde dehydrogenase (NAD+): BB341_09620, BB341_16290, BB341_20440.
Fatty acid => alpha-Hydroxy fatty acid. [Reduced NADPH---hemoprotein reductase] + Fatty acid + Oxygen <=> alpha-Hydroxy fatty acid + [Oxidized NADPH---hemoprotein reductase] + H2O (R04121, EC 1.14.14.1). Catalysed by cytochrome P450 / NADPH-cytochrome P450 reductase: BB341_14770.
Oxidized rubredoxin => Reduced rubredoxin. 2 Reduced rubredoxin + NAD+ + H+ <=> 2 Oxidized rubredoxin + NADH (R02000, EC 1.18.1.3). Catalysed by 3-phenylpropionate/trans-cinnamate dioxygenase ferredoxin reductase component: BB341_19910, BB341_01635, BB341_21505.

The pathway described above: Fatty acid degradation - Streptomyces clavuligerus
KEGG pathway sclf00071
Class: Metabolism > Lipid metabolism

[Modules complete in this genome]
beta-Oxidation, acyl-CoA synthesis (M00086)
beta-Oxidation (M00087)
